Citrate cycle (TCA cycle) in unclassified Lachnoclostridium (metagenomic species pangenome msp_1305)
Subsystem of Gut microbiome atlas model msp_1305, a genome-scale metabolic model of unclassified Lachnoclostridium (metagenomic species pangenome msp_1305). It holds 3 reactions.
The model file names no subsystems; reactions are grouped by the subsystem or pathway that their identifiers have in BiGG, VMH, KEGG or MetaCyc, so a group may be only a fragment of its pathway.

- ATP + Pyruvate + H2CO3 <=> ADP + Phosphate + Oxaloacetate + H+ in the cytosol. Pyruvate:carbon-dioxide ligase (ADP-forming) (EC 6.4.1.1), no gene assigned.
- L-Malate <=> H2O + Fumarate in the cytosol. (S)-Malate hydro-lyase (EC 4.2.1.2), no gene assigned.
- Succinate + Q <=> Fumarate + QH2 in the cytosol. Succinate:ubiquinone oxidoreductase (EC 1.3.5.1), no gene assigned.